Organism: Lotus japonicus
Source: MapMan bin assignment (MapMan store resource 543)

Isoflavone synthase (7):
lotjagi5g1v0144700, lotjagi5g1v0144400, lotjagi5g1v0144600, lotjagi5g1v0144000, lotjagi5g1v0144500, lotjagi3g1v0337500, lotjagi1g1v0723800

2-hydroxyisoflavanone dehydratase (4):
lotjagi1g1v0018600, lotjagi5g1v0316300, lotjagi5g1v0316400, lotjagi5g1v0316500

Isoflavone 2'-hydroxylase (4):
lotjagi2g1v0405500, lotjagi4g1v0019000, lotjagi6g1v0245700, lotjagi6g1v0245800

Isoflavone-7-O-methyltransferase (2):
lotjagi1g1v0513400, lotjagi5g1v0196200

Isoflavone reductase (1):
lotjagi2g1v0388100

MapMan bin: Secondary metabolism > phenolics > flavonoid biosynthesis > isoflavonoids
Identifier: 9.2.2.9
Parent bin: Secondary metabolism > phenolics > flavonoid biosynthesis
Child terms with annotated genes: Secondary metabolism > phenolics > flavonoid biosynthesis > isoflavonoids > isoflavone synthase (7); Secondary metabolism > phenolics > flavonoid biosynthesis > isoflavonoids > 2-hydroxyisoflavanone dehydratase (4); Secondary metabolism > phenolics > flavonoid biosynthesis > isoflavonoids > isoflavone 2'-hydroxylase (4); Secondary metabolism > phenolics > flavonoid biosynthesis > isoflavonoids > isoflavone-7-O-methyltransferase (2); Secondary metabolism > phenolics > flavonoid biosynthesis > isoflavonoids > isoflavone reductase (1)
